Pathway: Taurine and hypotaurine metabolism - Aequorivita iocasae
KEGG pathway aic00430
Organism: Aequorivita iocasae (Prokaryotes > Bacteria > Bacteroidota > Aequorivita)
Derived from the reference map by orthology, which does not show that the pathway is active here.
Class: Metabolism > Metabolism of other amino acids

Reactions
* Taurine => 5-L-Glutamyl-taurine. (5-L-Glutamyl)-peptide + Taurine <=> Peptide + 5-L-Glutamyl-taurine (R01687, EC 2.3.2.2). Catalysed by gamma-glutamyltranspeptidase / glutathione hydrolase: ggt (JK629_11370).
* L-Alanine <=> Pyruvate. L-Alanine + NAD+ + H2O <=> Pyruvate + Ammonia + NADH + H+ (R00396, EC 1.4.1.1). Catalysed by alanine dehydrogenase: JK629_12330.
